Organism: Drosophila melanogaster
EC: 5.3.1.1
Copies in the complex: 2

## Reactions catalysed
Dihydroxyacetone phosphate <=> D-Glyceraldehyde 3-phosphate
D-Glyceraldehyde 3-phosphate <=> Dihydroxyacetone phosphate

Enzyme or complex: Triosephosphate isomerase (Tpi, UniProt Q9TY56)